# Ndufa10
Organism: Mus musculus (translated from human by orthology)
Evidence: text mining, prediction, high-throughput screens or automatic expansion of pathway diagrams; not curated as such by hand
Identifier: Q99LC3
Protein name: NADH dehydrogenase [ubiquinone] 1 alpha subcomplex subunit 10, mitochondrial

Text-mined or predicted regulation:
Phosphorylation at Ser250 by Pink1 [REACH, Sparser; PMID 33498615]